Organism: Setaria italica
Source: PlantRegMap
Method: promoter scan with the factor's binding motif, no further support

Genes with the motif in their promoter (406):
Seita.2G051200, Seita.4G018300, Seita.9G470100, Seita.9G364500, Seita.9G464500, Seita.6G066500, Seita.7G017400, Seita.2G355500, Seita.2G180000, Seita.5G091300, Seita.1G054200, Seita.1G304200, Seita.6G002400, Seita.4G036900, Seita.2G296600, Seita.5G343400, Seita.7G013500, Seita.5G191100, Seita.5G208700, Seita.2G377100, Seita.5G445200, Seita.9G239700, Seita.3G065000, Seita.5G076400, Seita.3G366700,
Seita.1G198700, Seita.9G424400, Seita.1G233400, Seita.9G005300, Seita.6G073600, Seita.5G434100, Seita.1G271100, Seita.9G282100, Seita.5G417100, Seita.3G257300, Seita.4G163900, Seita.9G377800, Seita.9G380000, Seita.9G293700, Seita.2G300700, Seita.5G244100, Seita.1G361700, Seita.5G423600, Seita.2G430300, Seita.4G232200, Seita.9G150600, Seita.9G362300, Seita.5G013100, Seita.7G049600, Seita.5G014600,
Seita.5G232100, Seita.6G179300, Seita.4G173300, Seita.8G048500, Seita.5G418700, Seita.9G461400, Seita.4G130800, Seita.1G145200, Seita.5G185300, Seita.9G044400, Seita.1G033900, Seita.3G044500, Seita.8G148900, Seita.1G293800, Seita.5G150500, Seita.6G243100, Seita.1G228100, Seita.6G139100, Seita.7G095900, Seita.3G177400, Seita.3G063000, Seita.4G171600, Seita.9G137600, Seita.3G218000, Seita.5G413800,
Seita.2G294400, Seita.2G084600, Seita.3G406300, Seita.6G096600, Seita.1G339900, Seita.3G122600, Seita.3G156400, Seita.2G014700, Seita.5G011200, Seita.1G150200, Seita.3G312800, Seita.3G186500, Seita.3G165100, Seita.1G089200, Seita.7G041600, Seita.2G216700, Seita.6G231100, Seita.2G091000, Seita.9G164300, Seita.9G166100, Seita.3G402500, Seita.4G177300, Seita.9G014200, Seita.3G065100, Seita.3G131600,
Seita.9G028100, Seita.7G025900, Seita.8G150200, Seita.4G154600, Seita.1G375400, Seita.2G271900, Seita.2G008500, Seita.8G187500, Seita.5G421900, Seita.2G244100, Seita.9G483900, Seita.4G032600, Seita.6G247900, Seita.2G284100, Seita.7G099000, Seita.2G412500, Seita.9G358000, Seita.9G332900, Seita.3G204300, Seita.9G216400, Seita.9G123100, Seita.5G417200, Seita.8G145000, Seita.2G042400, Seita.6G138900,
Seita.9G446700, Seita.2G341200, Seita.2G326700, Seita.8G033100, Seita.5G215200, Seita.7G005900, Seita.5G428300, Seita.6G236600, Seita.1G220400, Seita.2G374600, Seita.3G321300, Seita.8G086600, Seita.1G052700, Seita.6G002500, Seita.3G347000, Seita.9G454800, Seita.2G278300, Seita.3G167900, Seita.3G059800, Seita.3G067200, Seita.4G254300, Seita.2G324200, Seita.1G090300, Seita.2G373100, Seita.8G207200,
Seita.5G292500, Seita.9G234400, Seita.9G080500, Seita.9G533800, Seita.3G281500, Seita.4G136400, Seita.9G235100, Seita.9G171500, Seita.5G164100, Seita.7G002100, Seita.7G115600, Seita.9G310800, Seita.8G083800, Seita.3G281700, Seita.5G149500, Seita.4G271900, Seita.5G238900, Seita.4G218000, Seita.4G049100, Seita.4G057700, Seita.4G251900, Seita.2G008600, Seita.1G179900, Seita.3G186200, Seita.5G153000,
Seita.1G158100, Seita.9G375200, Seita.2G006200, Seita.2G404300, Seita.5G001400, Seita.3G251100, Seita.6G211700, Seita.5G068600, Seita.9G165800, Seita.9G429700, Seita.7G057300, Seita.9G259200, Seita.9G222200, Seita.7G025100, Seita.3G198600, Seita.9G368500, Seita.7G026900, Seita.4G087400, Seita.2G167100, Seita.4G069800, Seita.9G360100, Seita.5G413900, Seita.9G276900, Seita.4G248200, Seita.3G312700,
Seita.1G181300, Seita.7G262400, Seita.8G125600, Seita.6G083000, Seita.3G271600, Seita.4G047800, Seita.9G357800, Seita.4G032300, Seita.6G242600, Seita.2G439500, Seita.2G059000, Seita.4G010100, Seita.9G338900, Seita.3G240300, Seita.9G493700, Seita.8G092400, Seita.5G365300, Seita.7G130700, Seita.9G132200, Seita.3G130300, Seita.7G193500, Seita.2G225600, Seita.8G032100, Seita.5G045100, Seita.7G035900,
Seita.1G311400, Seita.5G314000, Seita.5G311000, Seita.6G147200, Seita.1G186000, Seita.9G173200, Seita.9G420500, Seita.4G039200, Seita.5G291200, Seita.9G081100, Seita.3G393700, Seita.9G446800, Seita.3G357000, Seita.7G242900, Seita.1G326200, Seita.5G221900, Seita.8G174900, Seita.2G272300, Seita.2G226100, Seita.9G229100, Seita.9G287500, Seita.9G193800, Seita.5G073700, Seita.4G190200, Seita.2G003900,
Seita.2G041800, Seita.1G121400, Seita.4G050000, Seita.9G416200, Seita.7G096000, Seita.7G087400, Seita.8G106000, Seita.8G162900, Seita.5G150000, Seita.6G243200, Seita.2G059100, Seita.2G293600, Seita.3G161400, Seita.5G172100, Seita.3G038100, Seita.9G545000, Seita.3G262500, Seita.9G551600, Seita.1G342300, Seita.4G274700, Seita.3G231800, Seita.2G219600, Seita.4G235000, Seita.4G240400, Seita.5G045300,
Seita.2G004300, Seita.5G291500, Seita.6G147800, Seita.8G063600, Seita.3G133900, Seita.6G022800, Seita.4G148400, Seita.5G083400, Seita.3G289500, Seita.3G055500, Seita.9G259100, Seita.4G087000, Seita.6G126400, Seita.3G000600, Seita.9G576900, Seita.2G393300, Seita.9G072900, Seita.7G207200, Seita.3G054900, Seita.4G174400, Seita.5G292400, Seita.3G337200, Seita.7G163500, Seita.8G090100, Seita.8G156700,
Seita.5G087100, Seita.4G201700, Seita.7G019600, Seita.3G056300, Seita.4G129000, Seita.5G096300, Seita.2G326800, Seita.8G054100, Seita.9G484600, Seita.5G202400, Seita.2G111300, Seita.9G441800, Seita.6G114300, Seita.2G409700, Seita.2G210400, Seita.2G310400, Seita.2G331800, Seita.4G047400, Seita.2G089600, Seita.5G023700, Seita.9G236500, Seita.2G158900, Seita.3G277900, Seita.1G081100, Seita.7G011000,
Seita.1G286900, Seita.3G234200, Seita.6G195500, Seita.6G064300, Seita.8G065300, Seita.3G405100, Seita.7G189800, Seita.2G284800, Seita.9G181700, Seita.3G348800, Seita.3G340800, Seita.7G231700, Seita.7G189300, Seita.7G032600, Seita.1G066200, Seita.2G173800, Seita.6G158100, Seita.6G242700, Seita.1G324500, Seita.5G068500, Seita.2G068500, Seita.2G053100, Seita.2G238800, Seita.9G562800, Seita.7G324900,
Seita.7G147100, Seita.5G331600, Seita.9G492400, Seita.3G127100, Seita.7G157000, Seita.2G097300, Seita.9G111400, Seita.9G446500, Seita.5G468700, Seita.4G291000, Seita.8G229500, Seita.9G447900, Seita.4G027700, Seita.1G145600, Seita.9G499200, Seita.1G344400, Seita.9G195700, Seita.2G232700, Seita.6G106600, Seita.8G122300, Seita.7G026800, Seita.5G197200, Seita.4G095300, Seita.4G058400, Seita.4G292000,
Seita.2G320800, Seita.9G070800, Seita.8G002100, Seita.9G576100, Seita.2G146000, Seita.4G027600, Seita.3G199500, Seita.3G144300, Seita.8G141700, Seita.2G089000, Seita.2G246900, Seita.2G196300, Seita.3G169600, Seita.6G073700, Seita.2G137900, Seita.6G108700, Seita.9G097800, Seita.2G147200, Seita.6G212100, Seita.7G118400, Seita.4G264600, Seita.9G174500, Seita.1G069700, Seita.8G212400, Seita.9G161700,
Seita.9G242000, Seita.2G035000, Seita.4G117400, Seita.8G102400, Seita.7G025500, Seita.9G107100

Regulon: Seita.5G315100 targets
